RNA biosynthesis > RNA polymerase II-dependent transcription > transcription co-activation > SAGA complex > SPT recruitment module > component ADA1
Trochodendron aralioides, MapMan bin assignment (PLAZA 5.0)

Identifier: 15.3.4.3.3.2
Parent bin: RNA biosynthesis > RNA polymerase II-dependent transcription > transcription co-activation > SAGA complex > SPT recruitment module

Genes assigned to this bin (7):
TAR376G1046, TAR625G0161, TAR625G1103, TAR626G0476, TAR628G0766, TAR636G1470, TAR646G0001
